Organism: Shewanella algae. Proteins placed by automatic annotation (unreviewed entries).

Member: UDP-glucose 4-epimerase (EC 5.1.3.2). Genes: galE (NCTC10738_03193, A0A380BI28)
  UDP-alpha-D-glucose = UDP-alpha-D-galactose [RHEA:22168]

Pathway: galactose metabolism (carbohydrate metabolism) in Shewanella algae.
